MapMan bin: Lipid metabolism > phytosterol metabolism > phytosterol C4-demethylation complex > methylsterol monooxygenase component SMO2
Species: Physcomitrium patens
Database: MapMan bin assignment (MapMan store resource 542)
Identifier: 5.5.2.2
Parent bin: Lipid metabolism > phytosterol metabolism > phytosterol C4-demethylation complex

Genes assigned to this bin (2):
- pp3c11_23950v3.1
- pp3c7_1450v3.1
